# Streptomycin biosynthesis - Agrilactobacillus fermenti
KEGG pathway afk00521
Organism: Agrilactobacillus fermenti (Prokaryotes > Bacteria > Bacilli > Agrilactobacillus)
Derived from the reference map by orthology, which does not show that the pathway is active here.
Class: Metabolism > Biosynthesis of other secondary metabolites

Streptomycin is an aminocyclitol-aminoglycoside antibiotic produced by Streptomyces griseus. Streptomycin consists of aminocyclitol (streptidine), 6-deoxyhexose (streptose), and N-methyl-L-glucosamine moieties, which are formed by independent biosynthetic pathways. All of the moieties are derived from D-glucose. The streptidine moiety is synthesized via myo-inositol, which is then oxidized at C-1 and transaminated to give scyllo-inosamine. After phosphorylation, the compound is transamidinated by arginine. The same procedure is repeated at the C-3 position. The streptose moiety is made from D-glucose via a dTDP-glucose pathway. The exact biosynthetic route for the N-methyl-L-glucosamine moiety is unknown, though the biosynthetic gene cluster have been proposed.

## Reactions
* dTDP-glucose => dTDP-4-oxo-6-deoxy-D-glucose. dTDP-glucose <=> dTDP-4-oxo-6-deoxy-D-glucose + H2O (R06513, EC 4.2.1.46). Catalysed by dTDP-glucose 4,6-dehydratase: rfbB (ACNAN0_04960).
* D-Glucose 1-phosphate <=> D-Glucose 6-phosphate (R08639, EC 5.4.2.2). Catalysed by phosphoglucomutase: ACNAN0_03650.
* 1D-myo-Inositol 3-phosphate => myo-Inositol. 1D-myo-Inositol 3-phosphate + H2O <=> myo-Inositol + Orthophosphate (R01187, EC 3.1.3.25). Catalysed by myo-inositol-1(or 4)-monophosphatase: ACNAN0_07480.
* D-Glucose => D-Glucose 6-phosphate. ATP + D-Glucose <=> ADP + D-Glucose 6-phosphate (R00299, EC 2.7.1.2). Catalysed by glucokinase: ACNAN0_05925.

## Compounds on the reference map, across all species
D-Glucose; D-Glucose 6-phosphate; D-Glucose 1-phosphate; myo-Inositol; Streptomycin; dTDP-4-dehydro-beta-L-rhamnose; 2,4,6/3,5-Pentahydroxycyclohexanone; dTDP-glucose; Streptidine 6-phosphate; Streptomycin 6-phosphate; 1-Amino-1-deoxy-scyllo-inositol; Dihydrostreptomycin 6-phosphate; 1-Amino-1-deoxy-scyllo-inositol 4-phosphate; 1-Guanidino-1-deoxy-scyllo-inositol 4-phosphate; 1D-1-Guanidino-3-amino-1,3-dideoxy-scyllo-inositol; dTDP-L-rhamnose; dTDP-L-dihydrostreptose; 1D-myo-Inositol 3-phosphate; 1-Guanidino-1-deoxy-scyllo-inositol; 1D-1-Guanidino-1-deoxy-3-dehydro-scyllo-inositol; O-(1->4)-alpha-L-Dihydrostreptosyl-streptidine 6-phosphate; NDP-N-methyl-L-glucosamine; N1-Amidinostreptamine 6-phosphate; dTDP-4-oxo-6-deoxy-D-glucose

## Drugs
* Streptomycin (INN)
